A KEGG organism pathway
Organism: Pseudomonas entomophila (Prokaryotes > Bacteria > other Gammaproteobacteria > Pseudomonas)
The steps and any description are KEGG's general ones. This genome's genes are matched to them by orthology.

[Reaction sequence 1]
1. L-Aspartate => 4-Phospho-L-aspartate. ATP + L-Aspartate <=> ADP + 4-Phospho-L-aspartate (R00480, EC 2.7.2.4). Catalysed by aspartate kinase: PSEEN3874.
2. 4-Phospho-L-aspartate => L-Aspartate 4-semialdehyde. L-Aspartate 4-semialdehyde + Orthophosphate + NADP+ <=> 4-Phospho-L-aspartate + NADPH + H+ (R02291, EC 1.2.1.11). Catalysed by aspartate-semialdehyde dehydrogenase: asd (PSEEN1653).
3. L-Aspartate 4-semialdehyde => (2S,4S)-4-Hydroxy-2,3,4,5-tetrahydrodipicolinate. L-Aspartate 4-semialdehyde + Pyruvate <=> (2S,4S)-4-Hydroxy-2,3,4,5-tetrahydrodipicolinate + H2O (R10147, EC 4.3.3.7). Catalysed by 4-hydroxy-tetrahydrodipicolinate synthase: PSEEN2380, dapA (PSEEN4064).
4. (2S,4S)-4-Hydroxy-2,3,4,5-tetrahydrodipicolinate => 2,3,4,5-Tetrahydrodipicolinate. 2,3,4,5-Tetrahydrodipicolinate + NAD+ + H2O <=> (2S,4S)-4-Hydroxy-2,3,4,5-tetrahydrodipicolinate + NADH + H+ (R04198, EC 1.17.1.8). Catalysed by 4-hydroxy-tetrahydrodipicolinate reductase: dapB (PSEEN0780). Alternatively: 2,3,4,5-Tetrahydrodipicolinate + NADP+ + H2O <=> (2S,4S)-4-Hydroxy-2,3,4,5-tetrahydrodipicolinate + NADPH + H+ (R04199, EC 1.17.1.8). Catalysed by 4-hydroxy-tetrahydrodipicolinate reductase: dapB.
5. 2,3,4,5-Tetrahydrodipicolinate => N-Succinyl-2-L-amino-6-oxoheptanedioate. Succinyl-CoA + 2,3,4,5-Tetrahydrodipicolinate + H2O <=> CoA + N-Succinyl-2-L-amino-6-oxoheptanedioate (R04365, EC 2.3.1.117). Catalysed by 2,3,4,5-tetrahydropyridine-2,6-dicarboxylate N-succinyltransferase: PSEEN4227.
6. N-Succinyl-2-L-amino-6-oxoheptanedioate <=> N-Succinyl-LL-2,6-diaminoheptanedioate. N-Succinyl-LL-2,6-diaminoheptanedioate + 2-Oxoglutarate <=> N-Succinyl-2-L-amino-6-oxoheptanedioate + L-Glutamate (R04475, EC 2.6.1.17). Catalysed by acetylornithine/N-succinyldiaminopimelate aminotransferase: PSEEN5110; N-succinyldiaminopimelate aminotransferase: PSEEN4223.
7. N-Succinyl-LL-2,6-diaminoheptanedioate => LL-2,6-Diaminoheptanedioate. N-Succinyl-LL-2,6-diaminoheptanedioate + H2O <=> Succinate + LL-2,6-Diaminoheptanedioate (R02734, EC 3.5.1.18). Catalysed by succinyl-diaminopimelate desuccinylase: dapE (PSEEN4232).
8. LL-2,6-Diaminoheptanedioate <=> meso-2,6-Diaminoheptanedioate (R02735, EC 5.1.1.7). Catalysed by diaminopimelate epimerase: dapF (PSEEN5366).
9. meso-2,6-Diaminoheptanedioate => L-Lysine. meso-2,6-Diaminoheptanedioate <=> L-Lysine + CO2 (R00451, EC 4.1.1.20). Catalysed by diaminopimelate decarboxylase: lysA-1 (PSEEN3604), lysA-2 (PSEEN5365).

[Further reactions]
meso-2,6-Diaminoheptanedioate => UDP-N-acetylmuramoyl-L-alanyl-gamma-D-glutamyl-meso-2,6-diaminopimelate. ATP + UDP-N-acetylmuramoyl-L-alanyl-D-glutamate + meso-2,6-Diaminoheptanedioate <=> ADP + Orthophosphate + UDP-N-acetylmuramoyl-L-alanyl-gamma-D-glutamyl-meso-2,6-diaminopimelate (R02788, EC 6.3.2.13). Catalysed by UDP-N-acetylmuramoyl-L-alanyl-D-glutamate--2,6-diaminopimelate ligase: murE (PSEEN4490).
UDP-N-acetylmuramoyl-L-alanyl-gamma-D-glutamyl-meso-2,6-diaminopimelate => UDP-N-acetylmuramoyl-L-alanyl-D-glutamyl-6-carboxy-L-lysyl-D-alanyl-D-alanine. ATP + UDP-N-acetylmuramoyl-L-alanyl-gamma-D-glutamyl-meso-2,6-diaminopimelate + D-Alanyl-D-alanine <=> ADP + Orthophosphate + UDP-N-acetylmuramoyl-L-alanyl-D-glutamyl-6-carboxy-L-lysyl-D-alanyl-D-alanine (R04617, EC 6.3.2.10). Catalysed by UDP-N-acetylmuramoyl-tripeptide--D-alanyl-D-alanine ligase: murF (PSEEN4489).
L-Homoserine <=> L-Aspartate 4-semialdehyde. L-Homoserine + NAD+ <=> L-Aspartate 4-semialdehyde + NADH + H+ (R01773, EC 1.1.1.3). Catalysed by homoserine dehydrogenase: hom (PSEEN4252).
L-Homoserine <=> L-Aspartate 4-semialdehyde. L-Homoserine + NADP+ <=> L-Aspartate 4-semialdehyde + NADPH + H+ (R01775, EC 1.1.1.3). Catalysed by homoserine dehydrogenase: hom.

[Compounds on the reference map, across all species]
Acetyl-CoA; 2-Oxoglutarate; L-Lysine; L-Aspartate; L-Homoserine; 2-Oxoadipate; L-Aspartate 4-semialdehyde; N6-(L-1,3-Dicarboxypropyl)-L-lysine; LL-2,6-Diaminoheptanedioate; meso-2,6-Diaminoheptanedioate; L-2-Aminoadipate; (R)-2-Hydroxybutane-1,2,4-tricarboxylate; 4-Phospho-L-aspartate; L-2-Amino-6-oxoheptanedioate; 2,3,4,5-Tetrahydrodipicolinate; (Z)-But-1-ene-1,2,4-tricarboxylate; L-2-Aminoadipate 6-semialdehyde; N6-Acetyl-LL-2,6-diaminoheptanedioate; N-Succinyl-LL-2,6-diaminoheptanedioate; N-Succinyl-2-L-amino-6-oxoheptanedioate; UDP-N-acetylmuramoyl-L-alanyl-gamma-D-glutamyl-meso-2,6-diaminopimelate; UDP-N-acetylmuramoyl-L-alanyl-D-glutamyl-6-carboxy-L-lysyl-D-alanyl-D-alanine; alpha-Aminoadipoyl-S-acyl enzyme; N-Acetyl-L-2-amino-6-oxopimelate; L-2-Aminoadipate adenylate; Homoisocitrate; L-Pyrrolysine; LysW-gamma-L-alpha-aminoadipate; LysW-gamma-L-alpha-aminoadipyl 6-phosphate; LysW-gamma-L-alpha-aminoadipate 6-semialdehyde; LysW-gamma-L-lysine; (2S,4S)-4-Hydroxy-2,3,4,5-tetrahydrodipicolinate; (2R,3R)-3-Methylornithine; (2R,3R)-3-Methylornithinyl-N6-lysine; (2R,3R)-3-Methylglutamyl-5-semialdehyde-N6-lysine

The pathway described above: Lysine biosynthesis - Pseudomonas entomophila
KEGG pathway pen00300
Class: Metabolism > Amino acid metabolism

[Modules complete in this genome]
Lysine biosynthesis, succinyl-DAP pathway, aspartate => lysine (M00016)

[Related pathways]
Glycolysis / Gluconeogenesis; Citrate cycle (TCA cycle); Alanine, aspartate and glutamate metabolism; Glycine, serine and threonine metabolism; Lysine degradation; Peptidoglycan biosynthesis; Pyruvate metabolism
